EMBL GEMs Nitrincola nitratireducens AK23: Energy Metabolism
Organism: Nitrincola nitratireducens AK23
4 reactions and 2 genes.
The model file names no subsystems; reactions are grouped by the subsystem or pathway that their identifiers have in BiGG, VMH, KEGG or MetaCyc, so a group may be only a fragment of its pathway.

1. Quinon:iron(III) oxidoreductase (FERIRDe)
   2 Fe3+ [extracellular space] + Ubiquinol [cytosol] -> 2 Fe2+ [extracellular space] + 2 H+ [extracellular space] + Ubiquinone [cytosol]

2. NADH dehydrogenase (NADHDH)
   3 H+ [cytosol] + NADH [cytosol] + Ubiquinone [cytosol] -> NAD+ [cytosol] + 2 H+ [extracellular space] + Ubiquinol [cytosol]
   Genes: WP_051514335.1

3. Cytochrome b Cytochrome c electron transfer (CYTBCYTC)
   Ferrocytochrome c C42H53FeN8O6S2 + Ferricytochrome c <-> Ferricytochrome b + Ferrocytochrome C  (cytosol)
   Genes: WP_036506313.1

4. Cytochrome b Menaquinone oxidoreductase (CYTBMQOR2pp)
   Menaquinol 8 [cytosol] + 2 Ferricytochrome b [cytosol] -> Menaquinone 8 [cytosol] + 2 H+ [periplasm] + 2 Ferrocytochrome c C42H53FeN8O6S2 [cytosol]

Genes: WP_036506313.1, WP_051514335.1